Disease: Joubert syndrome 13
Species: Mus musculus
Database: Rat Genome Database disease ontology annotations
Description: A Joubert syndrome that has material basis in homozygous or compound heterozygous mutation in the TCTN1 gene on chromosome 12q24.
Identifier: DOID:0110982
Synonyms: JBTS13
Parent terms: is a Joubert syndrome
Evidence codes: ISO sequence orthology

Genes annotated directly (1):
- Tctn1 (tectonic family member 1): ISO from OMIM; ISO from ClinVar PMID:16199547
